# External stimuli response > pathogen > effector-triggered immunity (ETI) network > co-regulatory protein (RAR1)

Organism: Prasinoderma coloniale
Source: MapMan bin assignment (PLAZA 5.0)

Genes assigned to this bin (1):
- PRCOL_00002330

Identifier: 26.9.2.5
Parent bin: External stimuli response > pathogen > effector-triggered immunity (ETI) network
